A KEGG organism pathway
Organism: Miniphocaeibacter halophilus (Prokaryotes > Bacteria > other Bacillota > Miniphocaeibacter)
Genes are placed on KEGG's reference pathway by orthology. The organism may not use every step.

[Reactions]
  Carbamoyl phosphate => Carbamate. ATP + Carbamate <=> ADP + Carbamoyl phosphate (R01395, EC 2.7.2.2). Catalysed by carbamate kinase: arcC (JFY71_07270).
  L-Glutamate <=> Ammonia. L-Glutamate + NAD+ + H2O <=> 2-Oxoglutarate + Ammonia + NADH + H+ (R00243, EC 1.4.1.2). Catalysed by glutamate dehydrogenase: JFY71_10725.
  CO2 => HCO3-. HCO3- + H+ <=> CO2 + H2O (R10092, EC 4.2.1.1). Catalysed by carbonic anhydrase: JFY71_08060.
  Hydroxylamine => Ammonia. Ammonia + NAD+ + H2O <=> Hydroxylamine + NADH + H+ (R00143, EC 1.7.99.1). Catalysed by hydroxylamine reductase: hcp (JFY71_01640).
  2-Nitropropane => Nitrite. Ethylnitronate + Oxygen + Reduced FMN <=> Acetaldehyde + Nitrite + FMN + H2O (R00025, EC 1.13.12.16). Catalysed by nitronate monooxygenase: JFY71_01010.
  Formamide => Ammonia + Formate. Formamide + H2O <=> Formate + Ammonia (R00524, EC 3.5.1.49). Catalysed by formamidase: JFY71_06600.

This pathway is Nitrogen metabolism - Miniphocaeibacter halophilus.
KEGG pathway mhap00910
Class: Metabolism > Energy metabolism
